Starch and sucrose metabolism - Abrus precatorius (Indian licorice)
KEGG pathway aprc00500
Organism: Abrus precatorius (Indian licorice) (Eukaryotes > Plants > Eudicots > Pea family)
Projected from a reference pathway through KEGG orthologs, so not all of it need apply to this organism.
Class: Metabolism > Carbohydrate metabolism

[Glycogen biosynthesis, glucose-1P => glycogen/starch (module M00854, complete in this genome)]
1) D-Glucose 1-phosphate => UDP-glucose. UTP + D-Glucose 1-phosphate <=> Diphosphate + UDP-glucose (R00289, EC 2.7.7.9). Catalysed by UTP--glucose-1-phosphate uridylyltransferase: 113845858, 113849493, 113864693.
2) UDP-glucose => Amylose. UDP-glucose + Amylose <=> UDP + Amylose (R00292, EC 2.4.1.242). Catalysed by granule-bound starch synthase: 113851387, 113873743.
3) From the substrate of step 1: D-Glucose 1-phosphate => ADP-glucose. ATP + D-Glucose 1-phosphate <=> Diphosphate + ADP-glucose (R00948, EC 2.7.7.27). Catalysed by glucose-1-phosphate adenylyltransferase: 113847635, 113852735, 113861058, 113864347, 113866030, 113866372, 113874160, 113874898.
4) ADP-glucose => Amylose. ADP-glucose + Amylose <=> ADP + Amylose (R02421, EC 2.4.1.21, 2.4.1.242). Catalysed by starch synthase: 113852412, 113857485, 113862343, 113863145, 113867956, 113868934, 113874645; granule-bound starch synthase: 113851387, 113873743.
5) Amylose <=> Starch (R02110, EC 2.4.1.18). Catalysed by 1,4-alpha-glucan branching enzyme: 113854085, 113863975, 113866402.

[Further reactions]
- Starch => Maltodextrin. Starch + n H2O <=> (n+1) Maltodextrin (R11261, EC 3.2.1.68). Catalysed by isoamylase: 113853851, 113861659, 113865913.
- Starch => D-Glucose 1-phosphate. Starch + Orthophosphate <=> Amylose + D-Glucose 1-phosphate (R02111, EC 2.4.1.1). Catalysed by glycogen phosphorylase: 113850214, 113859216, 113863030, 113867018; 4-alpha-glucanotransferase: 113847658, 113862638.
- alpha,alpha'-Trehalose 6-phosphate => alpha,alpha-Trehalose. alpha,alpha'-Trehalose 6-phosphate + H2O <=> alpha,alpha-Trehalose + Orthophosphate (R02778, EC 3.1.3.12). Catalysed by trehalose 6-phosphate phosphatase: 113846515.
- Cellobiose => D-Glucose. Cellobiose + H2O <=> 2 D-Glucose (R00306, EC 3.2.1.21). Catalysed by beta-glucosidase: 113852665, 113852666, 113854323, 113854571, 113854573, 113855610, 113856493, 113857379, 113860778, 113862016, 113864867, 113864989, 113865248, 113865442, 113865542, 113866715, 113866716, 113868504; beta-glucosidase: 113846307, 113849425, 113856681, 113862801, 113868043, 113870390, 113874410; beta-glucosidase: 113847369, 113852162, 113852163, 113853808, 113866990.
- Cellulose => Cellodextrin. Cellulose + H2O <=> Cellulose + Cellodextrin (R11307, EC 3.2.1.4). Catalysed by endoglucanase: 113847051, 113847513, 113851102, 113852639, 113852788, 113853854, 113854783, 113854821, 113859368, 113859913, 113862809, 113864873, 113865102, 113865131, 113865256, 113865863, 113866082, 113868171, 113872300.
- Cellodextrin => Cellobiose + D-Glucose. Cellodextrin + (n-2) H2O <=> (n-2) D-Glucose + Cellobiose (R02887, EC 3.2.1.21). Catalysed by beta-glucosidase: 113852665, 113852666, 113854323, 113854571, 113854573, 113855610, 113856493, 113857379, 113860778, 113862016, 113864867, 113864989, 113865248, 113865442, 113865542, 113866715, 113866716, 113868504; beta-glucosidase: 113846307, 113849425, 113856681, 113862801, 113868043, 113870390, 113874410; beta-glucosidase: 113847369, 113852162, 113852163, 113853808, 113866990.
- Cellodextrin <=> Cellobiose (R11308, EC 3.2.1.4). Catalysed by endoglucanase: 113847051, 113847513, 113851102, 113852639, 113852788, 113853854, 113854783, 113854821, 113859368, 113859913, 113862809, 113864873, 113865102, 113865131, 113865256, 113865863, 113866082, 113868171, 113872300.
- ADP-glucose => D-Glucose 1-phosphate. ADP-glucose + H2O <=> AMP + D-Glucose 1-phosphate (R00951, EC 3.6.1.21). Catalysed by ADP-sugar diphosphatase: 113850090.
- Starch <=> Dextrin + Maltose (R02112, EC 3.2.1.1, 3.2.1.2). Catalysed by alpha-amylase: 113847283, 113847757, 113860219, 113861187, 113869764, 113874114; beta-amylase: 113850130, 113854633, 113854649, 113857820, 113861200, 113867289, 113868408, 113868609.
- Maltose => D-Glucose. Maltose + H2O <=> 2 D-Glucose (R00028, EC 3.2.1.20). Catalysed by alpha-glucosidase: 113865594, 113867972.
- Maltose => D-Glucose + Amylose. Amylose + n D-Glucose <=> n Maltose (R05196, EC 2.4.1.25). Catalysed by 4-alpha-glucanotransferase: 113847658, 113862638.
- Maltodextrin => Maltose. Maltodextrin + H2O <=> Maltose (R11262, EC 3.2.1.1, 3.2.1.2). Catalysed by alpha-amylase: 113847283, 113847757, 113860219, 113861187, 113869764, 113874114; beta-amylase: 113850130, 113854633, 113854649, 113857820, 113861200, 113867289, 113868408, 113868609.
- UDP-glucose => D-Glucose 1-phosphate. UDP-glucose + H2O <=> UMP + D-Glucose 1-phosphate (R00287, EC 3.6.1.9). Catalysed by ectonucleotide pyrophosphatase/phosphodiesterase family member 1/3: 113855768.
- UDP-glucose => Sucrose 6'-phosphate. UDP-glucose + D-Fructose 6-phosphate <=> UDP + Sucrose 6'-phosphate (R00766, EC 2.4.1.14). Catalysed by sucrose-phosphate synthase: 113846990, 113848265, 113855239.
- Sucrose 6'-phosphate => Sucrose. Sucrose 6'-phosphate + H2O <=> Sucrose + Orthophosphate (R00805, EC 3.1.3.24). Catalysed by sucrose-6-phosphatase: 113871066, 113873679.
- Sucrose => D-Glucose + D-Fructose. Sucrose + H2O <=> D-Fructose + D-Glucose (R00801, EC 3.2.1.20, 3.2.1.26). Catalysed by alpha-glucosidase: 113865594, 113867972; beta-fructofuranosidase: 113849559, 113849775, 113849833, 113851025, 113856638, 113860944, 113864828, 113869124, 113873462, 113874869.
- D-Fructose + UDP-glucose => Sucrose. UDP-glucose + D-Fructose <=> UDP + Sucrose (R00806, EC 2.4.1.13). Catalysed by sucrose synthase: 113846477, 113848337, 113849368, 113852999, 113853320, 113863028, 113866733.
- Sucrose 6-phosphate => D-Fructose + D-Glucose 6-phosphate. Sucrose 6-phosphate + H2O <=> D-Fructose + D-Glucose 6-phosphate (R03921, EC 3.2.1.26). Catalysed by beta-fructofuranosidase: 113849559, 113849775, 113849833, 113851025, 113856638, 113860944, 113864828, 113869124, 113873462, 113874869.
- 1,3-beta-D-Glucan => D-Glucose. 1,3-beta-D-Glucan + H2O <=> D-Glucose + 1,3-beta-D-Glucan (R00308, EC 3.2.1.39). Catalysed by glucan endo-1,3-beta-glucosidase 1/2/3: 113845836, 113846285, 113847962, 113854884, 113867945; glucan endo-1,3-beta-glucosidase 4: 113846319, 113859283; glucan endo-1,3-beta-glucosidase 5/6: 113847226, 113865399.
- beta-D-Glucoside => D-Glucose. beta-D-Glucoside + H2O <=> D-Glucose + ROH (R03527, EC 3.2.1.21). Catalysed by beta-glucosidase: 113852665, 113852666, 113854323, 113854571, 113854573, 113855610, 113856493, 113857379, 113860778, 113862016, 113864867, 113864989, 113865248, 113865442, 113865542, 113866715, 113866716, 113868504; beta-glucosidase: 113846307, 113849425, 113856681, 113862801, 113868043, 113870390, 113874410; beta-glucosidase: 113847369, 113852162, 113852163, 113853808, 113866990.

[Other genes on the map]
- 113846910: probable trehalose-phosphate phosphatase

[Modules complete in this genome]
- Glycogen biosynthesis, glucose-1P => glycogen/starch (M00854)
